DTDP-L-rhamnose biosynthesis in Sporocytophaga myxococcoides

Class: Carbohydrate biosynthesis. Proteins placed by automatic annotation (unreviewed entries).

Member: dTDP-4-dehydrorhamnose 3,5-epimerase (EC 5.1.3.13). Genes: MYP_4320 (A0A098LJF2)
  dTDP-4-dehydro-6-deoxy-alpha-D-glucose = dTDP-4-dehydro-beta-L-rhamnose [RHEA:16969]
Member: dTDP-4-dehydrorhamnose reductase (EC 1.1.1.133). Genes: MYP_1068 (A0A098LAB9)
  dTDP-beta-L-rhamnose + NADP(+) = dTDP-4-dehydro-beta-L-rhamnose + NADPH + H(+) [RHEA:21796]
